MapMan bin: Lipid metabolism > lipid trafficking > endoplasmic reticulum-plastid lipid transfer > phospholipid transverse translocation > ALA-ALIS flippase complex
Species: Vanilla planifolia
Database: MapMan bin assignment (PLAZA 5.0)
Identifier: 5.8.2.1.1
Parent bin: Lipid metabolism > lipid trafficking > endoplasmic reticulum-plastid lipid transfer > phospholipid transverse translocation
Child terms with annotated genes: Lipid metabolism > lipid trafficking > endoplasmic reticulum-plastid lipid transfer > phospholipid transverse translocation > ALA-ALIS flippase complex > P4-type ATPase component ALA (21); Lipid metabolism > lipid trafficking > endoplasmic reticulum-plastid lipid transfer > phospholipid transverse translocation > ALA-ALIS flippase complex > regulatory component ALIS (4)

Lipid metabolism > lipid trafficking > endoplasmic reticulum-plastid lipid transfer > phospholipid transverse translocation > ALA-ALIS flippase complex > P4-type ATPase component ALA (21):
- HPP92_000553
- HPP92_000603
- HPP92_001711
- HPP92_001712
- HPP92_005500
- HPP92_005501
- HPP92_006112
- HPP92_006676
- HPP92_008210
- HPP92_008218
- HPP92_008292
- HPP92_008293
- HPP92_008294
- HPP92_011598
- HPP92_014259
- HPP92_014260
- HPP92_020007
- HPP92_021152
- HPP92_021153
- HPP92_023403
- HPP92_028190

Lipid metabolism > lipid trafficking > endoplasmic reticulum-plastid lipid transfer > phospholipid transverse translocation > ALA-ALIS flippase complex > regulatory component ALIS (4):
- HPP92_000992
- HPP92_000995
- HPP92_007246
- HPP92_013199
